Organism: Chenopodium quinoa
Source: MapMan bin assignment (PLAZA 5.0)

Genes assigned to this bin (2):
- LOC110693891 (4-hydroxy-tetrahydrodipicolinate synthase, chloroplastic-like)
- LOC110729568 (4-hydroxy-tetrahydrodipicolinate synthase, chloroplastic-like)

MapMan bin: Amino acid metabolism > biosynthesis > aspartate family > aspartate-derived amino acids > lysine > hydroxy-tetrahydrodihydrodipicolinate synthase
Identifier: 4.1.2.2.3.1
Parent bin: Amino acid metabolism > biosynthesis > aspartate family > aspartate-derived amino acids > lysine
